Protoheme biosynthesis in Aggregatibacter segnis ATCC 33393

Class: Porphyrin-containing compound metabolism. Proteins placed by automatic annotation (unreviewed entries).

Sub-pathway: protoheme from protoporphyrin-IX
Step 1 of 1: protoporphyrin ferrochelatase (EC 4.98.1.1); coproporphyrin ferrochelatase (EC 4.99.1.9). Genes: hemH (HMPREF9064_1213, E6KYI1)
  heme b + 2 H(+) = protoporphyrin IX + Fe(2+) [RHEA:22584]
  Fe-coproporphyrin III + 2 H(+) = coproporphyrin III + Fe(2+) [RHEA:49572]

Not placed at a step:
Other members. Genes: hemY (HMPREF9064_1626, E6KZP4)
